Menaquinone biosynthesis in Thioalkalivibrio nitratireducens DSM 14787

Class: Quinol/quinone metabolism. Proteins placed by automatic annotation (unreviewed entries).

Sub-pathway: menaquinol from 1,4-dihydroxy-2-naphthoate
Step 1 of 2: 1,4-dihydroxy-2-naphthoate polyprenyltransferase (EC 2.5.1.74). Genes: menA [H] (TVNIR_2061, L0DZA5)
  an all-trans-polyprenyl diphosphate + 1,4-dihydroxy-2-naphthoate + H(+) = a 2-demethylmenaquinol + CO2 + diphosphate [RHEA:26478]
Step 2 of 2: demethylmenaquinone methyltransferase (EC 2.1.1.163); 2-methoxy-6-polyprenyl-1,4-benzoquinol methylase (EC 2.1.1.201). Genes: ubiE [H] (TVNIR_0087, L0DS27)
  a 2-demethylmenaquinol + S-adenosyl-L-methionine = a menaquinol + S-adenosyl-L-homocysteine + H(+) [RHEA:42640]
  a 2-methoxy-6-(all-trans-polyprenyl)benzene-1,4-diol + S-adenosyl-L-methionine = a 5-methoxy-2-methyl-3-(all-trans-polyprenyl)benzene-1,4-diol + S-adenosyl-L-homocysteine + H(+) [RHEA:28286]

Not placed at a step:
Member: isochorismate synthase (EC 5.4.4.2). Genes: menF [H] (TVNIR_1660, L0DUQ2)
  chorismate = isochorismate [RHEA:18985]
Member: 2-succinyl-5-enolpyruvyl-6-hydroxy-3-cyclohexene-1-carboxylic-acid synthase (EC 2.2.1.9). Genes: menD [H] (TVNIR_1661, L0DWG9)
  isochorismate + 2-oxoglutarate + H(+) = 5-enolpyruvoyl-6-hydroxy-2-succinyl-cyclohex-3-ene-1-carboxylate + CO2 [RHEA:25593]
Member: 2-succinyl-6-hydroxy-2,4-cyclohexadiene-1-carboxylate synthase (EC 4.2.99.20). Genes: menH [H] (TVNIR_1662, L0DY77)
  5-enolpyruvoyl-6-hydroxy-2-succinyl-cyclohex-3-ene-1-carboxylate = (1R,6R)-6-hydroxy-2-succinyl-cyclohexa-2,4-diene-1-carboxylate + pyruvate [RHEA:25597]
Member: 1,4-dihydroxy-2-naphthoyl-CoA synthase (EC 4.1.3.36). Genes: menB [H] (TVNIR_1663, L0DWD2)
  2-succinylbenzoyl-CoA + H(+) = 1,4-dihydroxy-2-naphthoyl-CoA + H2O [RHEA:26562]
